# One carbon pool by folate - Ectopseudomonas alcaliphila
KEGG pathway pall00670
Organism: Ectopseudomonas alcaliphila (Prokaryotes > Bacteria > other Gammaproteobacteria > Ectopseudomonas)
The steps and any description are KEGG's general ones. This genome's genes are matched to them by orthology.
Class: Metabolism > Metabolism of cofactors and vitamins

C1-unit interconversion, prokaryotes (module M00140, partly present):
(1) Tetrahydrofolate <=> 5,10-Methylenetetrahydrofolate. 5,10-Methylenetetrahydrofolate + Glycine + H2O <=> Tetrahydrofolate + L-Serine (R00945, EC 2.1.2.1). Catalysed by glycine hydroxymethyltransferase: glyA (UYA_03690), glyA (UYA_06395), glyA (UYA_22010).
(2) 5,10-Methylenetetrahydrofolate <=> 5,10-Methenyltetrahydrofolate. 5,10-Methylenetetrahydrofolate + NADP+ <=> 5,10-Methenyltetrahydrofolate + NADPH (R01220, EC 1.5.1.5). Catalysed by methylenetetrahydrofolate dehydrogenase (NADP+) / methenyltetrahydrofolate cyclohydrolase: UYA_13465.
(3) 5,10-Methenyltetrahydrofolate <=> 10-Formyltetrahydrofolate. 5,10-Methenyltetrahydrofolate + H2O <=> 10-Formyltetrahydrofolate + H+ (R01655, EC 3.5.4.9). Catalysed by methylenetetrahydrofolate dehydrogenase (NADP+) / methenyltetrahydrofolate cyclohydrolase: UYA_13465.
(4) 10-Formyltetrahydrofolate <=> Tetrahydrofolate. Reaction R00943. No gene is listed for this step.

Further reactions:
- 5-Methyltetrahydrofolate <=> Tetrahydrofolate. 5-Methyltetrahydrofolate + L-Homocysteine <=> Tetrahydrofolate + L-Methionine (R00946, EC 2.1.1.13). Catalysed by 5-methyltetrahydrofolate--homocysteine methyltransferase: UYA_12175.
- Tetrahydrofolate <=> 5,10-Methylenetetrahydrofolate. [Protein]-S8-aminomethyldihydrolipoyllysine + Tetrahydrofolate <=> Dihydrolipoylprotein + 5,10-Methylenetetrahydrofolate + Ammonia (R04125, EC 2.1.2.10). Catalysed by glycine cleavage system T protein (aminomethyltransferase): UYA_01560, gcvT (UYA_06390).
- 5,10-Methylenetetrahydrofolate <=> Dihydrofolate. dUMP + 5,10-Methylenetetrahydrofolate <=> Dihydrofolate + dTMP (R02101, EC 2.1.1.45). Catalysed by thymidylate synthase: UYA_22635.
- Dihydrofolate <=> Tetrahydrofolate. Tetrahydrofolate + NAD+ <=> Dihydrofolate + NADH + H+ (R00936, EC 1.5.1.3). Catalysed by dihydrofolate reductase: UYA_22405; dihydromonapterin reductase / dihydrofolate reductase: UYA_17290.
- Dihydrofolate <=> Tetrahydrofolate. Tetrahydrofolate + NADP+ <=> Dihydrofolate + NADPH + H+ (R00939, EC 1.5.1.3). Catalysed by dihydrofolate reductase: UYA_22405; dihydromonapterin reductase / dihydrofolate reductase: UYA_17290.
- 5,10-Methylenetetrahydrofolate => 5-Methyltetrahydrofolate. 5-Methyltetrahydrofolate + NAD+ <=> 5,10-Methylenetetrahydrofolate + NADH + H+ (R07168, EC 1.5.1.54). Catalysed by methylenetetrahydrofolate reductase (NADH): UYA_01985.
- 5,10-Methenyltetrahydrofolate => Folinic acid. Folinic acid <=> 5,10-Methenyltetrahydrofolate + H2O (R02300, EC 2.1.2.10). Catalysed by glycine cleavage system T protein (aminomethyltransferase): UYA_01560, gcvT.
- Folinic acid => 5,10-Methenyltetrahydrofolate. ATP + Folinic acid + H+ <=> ADP + Orthophosphate + 5,10-Methenyltetrahydrofolate (R02301, EC 6.3.3.2). Catalysed by 5-formyltetrahydrofolate cyclo-ligase: UYA_01505.
- 5,10-Methenyltetrahydrofolate => Tetrahydrofolate. 5'-Phosphoribosylglycinamide + 5,10-Methenyltetrahydrofolate + H2O <=> 5'-Phosphoribosyl-N-formylglycinamide + Tetrahydrofolate (R04326, EC 2.1.2.2). Catalysed by phosphoribosylglycinamide formyltransferase 1: UYA_15870.
- 10-Formyltetrahydrofolate => Tetrahydrofolate. 10-Formyltetrahydrofolate + H2O <=> Formate + Tetrahydrofolate (R00944, EC 3.5.1.10). Catalysed by formyltetrahydrofolate deformylase: UYA_17410, UYA_21985.
- 10-Formyltetrahydrofolate => Tetrahydrofolate. L-Methionyl-tRNA + 10-Formyltetrahydrofolate <=> Tetrahydrofolate + N-Formylmethionyl-tRNA (R03940, EC 2.1.2.9). Catalysed by methionyl-tRNA formyltransferase: UYA_00210, UYA_15055.
- 10-Formyltetrahydrofolate <=> Tetrahydrofolate. 10-Formyltetrahydrofolate + 5'-Phosphoribosylglycinamide <=> Tetrahydrofolate + 5'-Phosphoribosyl-N-formylglycinamide (R04325, EC 2.1.2.2). Catalysed by phosphoribosylglycinamide formyltransferase 1: UYA_15870.
- 10-Formyltetrahydrofolate <=> Tetrahydrofolate. 10-Formyltetrahydrofolate + 1-(5'-Phosphoribosyl)-5-amino-4-imidazolecarboxamide <=> Tetrahydrofolate + 1-(5'-Phosphoribosyl)-5-formamido-4-imidazolecarboxamide (R04560, EC 2.1.2.3). Catalysed by phosphoribosylaminoimidazolecarboxamide formyltransferase / IMP cyclohydrolase: UYA_03435.
- Folate => Tetrahydrofolate. Tetrahydrofolate + 2 NAD+ <=> Folate + 2 NADH + 2 H+ (R00937, EC 1.5.1.3). Catalysed by dihydrofolate reductase: UYA_22405.
- Folate => Tetrahydrofolate. Tetrahydrofolate + 2 NADP+ <=> Folate + 2 NADPH + 2 H+ (R00940, EC 1.5.1.3). Catalysed by dihydrofolate reductase: UYA_22405.
- Folate <=> Dihydrofolate. Dihydrofolate + NAD+ <=> Folate + NADH + H+ (R02235, EC 1.5.1.3). Catalysed by dihydrofolate reductase: UYA_22405.
- Folate <=> Dihydrofolate. Dihydrofolate + NADP+ <=> Folate + NADPH + H+ (R02236, EC 1.5.1.3). Catalysed by dihydrofolate reductase: UYA_22405.

Modules complete in this genome:
- Betaine biosynthesis, choline => betaine (M00555)
- Glycine cleavage system (M00621)
